Organism: Aspergillus niger CBS 513.88. Proteins placed by automatic annotation (unreviewed entries).

Sub-pathway: xanthine from guanine
Step 1 of 1: guanine deaminase (EC 3.5.4.3). Genes: An11g01070 (A2QVE0)
  guanine + H2O + H(+) = xanthine + NH4(+) [RHEA:14665]

Pathway: guanine degradation (purine metabolism) in Aspergillus niger CBS 513.88.
